Pathway: Ribosome biogenesis in eukaryotes - Leptopilina heterotoma
KEGG pathway lht03008
Organism: Leptopilina heterotoma (Eukaryotes > Animals > Insects > Hymenoptera)
The steps and any description are KEGG's general ones. This genome's genes are matched to them by orthology.
Only part of this genome's gene assignments is listed here.
Class: Genetic Information Processing > Translation

Genes:
Pop1 (122505976): ribonucleases P/MRP protein subunit POP1 [K01164; EC 3.1.26.5]
122502117: small subunit ribosomal RNA [K01979]
122502122: small subunit ribosomal RNA [K01979]
122507268: small subunit ribosomal RNA [K01979]
122507269: small subunit ribosomal RNA [K01979]
122507270: small subunit ribosomal RNA [K01979]
122507277: small subunit ribosomal RNA [K01979]
122509067: small subunit ribosomal RNA [K01979]
122509072: small subunit ribosomal RNA [K01979]
122509073: small subunit ribosomal RNA [K01979]
122509701: small subunit ribosomal RNA [K01979]
122510142: small subunit ribosomal RNA [K01979]
122512042: small subunit ribosomal RNA [K01979]
122498204: 5S ribosomal RNA [K01981]
122498205: 5S ribosomal RNA [K01981]
122498206: 5S ribosomal RNA [K01981]
122499704: 5S ribosomal RNA [K01981]
122499892: 5S ribosomal RNA [K01981]
122500402: 5S ribosomal RNA [K01981]
122500403: 5S ribosomal RNA [K01981]
122500946: 5S ribosomal RNA [K01981]
122500947: 5S ribosomal RNA [K01981]
122501527: 5S ribosomal RNA [K01981]
122502217: 5S ribosomal RNA [K01981]
122502324: 5S ribosomal RNA [K01981]
122502538: 5S ribosomal RNA [K01981]
122503407: 5S ribosomal RNA [K01981]
122503599: 5S ribosomal RNA [K01981]
122503865: 5S ribosomal RNA [K01981]
122503903: 5S ribosomal RNA [K01981]
122504419: 5S ribosomal RNA [K01981]
122505027: 5S ribosomal RNA [K01981]
122505399: 5S ribosomal RNA [K01981]
122506749: 5S ribosomal RNA [K01981]
122506751: 5S ribosomal RNA [K01981]
122506754: 5S ribosomal RNA [K01981]
122506755: 5S ribosomal RNA [K01981]
122506756: 5S ribosomal RNA [K01981]
122506757: 5S ribosomal RNA [K01981]
122508916: 5S ribosomal RNA [K01981]
122510536: 5S ribosomal RNA [K01981]
122510970: 5S ribosomal RNA [K01981]
122510971: 5S ribosomal RNA [K01981]
122510972: 5S ribosomal RNA [K01981]
122511447: 5S ribosomal RNA [K01981]
122511448: 5S ribosomal RNA [K01981]
122512371: 5S ribosomal RNA [K01981]
122512718: 5S ribosomal RNA [K01981]
122507271: large subunit ribosomal RNA [K01982]
122509068: large subunit ribosomal RNA [K01982]
122500897: 5.8S ribosomal RNA [K01986]
122502104: 5.8S ribosomal RNA [K01986]
122502111: 5.8S ribosomal RNA [K01986]
122502539: 5.8S ribosomal RNA [K01986]
122507267: 5.8S ribosomal RNA [K01986]
122507274: 5.8S ribosomal RNA [K01986]
122507275: 5.8S ribosomal RNA [K01986]
122507276: 5.8S ribosomal RNA [K01986]
122508903: 5.8S ribosomal RNA [K01986]
122509066: 5.8S ribosomal RNA [K01986]
122509070: 5.8S ribosomal RNA [K01986]
122509071: 5.8S ribosomal RNA [K01986]
122509700: 5.8S ribosomal RNA [K01986]
122510141: 5.8S ribosomal RNA [K01986]
122512041: 5.8S ribosomal RNA [K01986]
CkIIalpha (122497892): casein kinase II subunit alpha [K03097; EC 2.7.11.1]
CkIIbeta (122508010): casein kinase II subunit beta [K03115]
eIF6 (122499527): translation initiation factor 6 [K03264]
Pop5 (122504772): uncharacterized protein LOC122504772 [K03537; EC 3.1.26.5]
Pop4 (122499910): ribonuclease P protein subunit p29 [K03538; EC 3.1.26.5]
Rpp30 (122507957): protein GAMETOPHYTE DEFECTIVE 1 isoform X1 [K03539; EC 3.1.26.5]
drosha (122504656): ribonuclease 3 [K03685; EC 3.1.26.3]
Non1 (122497766): nucleolar GTP-binding protein [K06943]
RIOK1 (122499882): serine/threonine-protein kinase RIO1-like [K07178; EC 2.7.11.1]
RIOK2 (122500517): serine/threonine-protein kinase rio2 [K07179; EC 2.7.11.1]
Nmd3 (122504262): 60S ribosomal export protein NMD3 [K07562]
Ran (122506041): GTP-binding nuclear protein Ran [K07936]
Rtc1 (122505473): RNA 3'-terminal phosphate cyclase-like protein [K11108]
Gar1 (122504060): H/ACA ribonucleoprotein complex subunit 1 [K11128]
NHP2 (122501174): H/ACA ribonucleoprotein complex subunit 2 [K11129]
Nop10 (122508508): H/ACA ribonucleoprotein complex subunit 3 [K11130]
Nop60B (122507041): H/ACA ribonucleoprotein complex subunit 4 [K11131; EC 5.4.99.-]
122510905: RNA-binding protein NOB1 [K11883]
pcm (122507915): 5'-3' exoribonuclease 1 isoform X1 [K12618; EC 3.1.13.-]
Rat1 (122511856): 5'-3' exoribonuclease 2 homolog [K12619; EC 3.1.13.-]
hoip (122499557): U4/U6 small nuclear ribonucleoprotein SNU13 [K12845]
Nxt1 (122497840): NTF2-related export protein 1/2 [K14285]
emb (122505539): exportin-1 [K14290]
122502712: small nucleolar RNA U3 [K14483]
122502713: small nucleolar RNA U3 [K14483]
122502714: small nucleolar RNA U3 [K14483]
122502715: small nucleolar RNA U3 [K14483]
122503433: small nucleolar RNA U3 [K14483]
122503434: small nucleolar RNA U3 [K14483]
l(1)G0020 (122506852): N-acetyltransferase 10 [K14521; EC 2.3.1.-]
122510896: ribonuclease P protein subunit p40-like [K14530; EC 3.1.26.5]
122506195: ribosome assembly protein 1 [K14536; EC 3.6.5.-]
Ns2 (122511758): nuclear GTP-binding protein [K14537]
Ns1 (122507169): nuclear GTP-binding protein [K14538]
Ns3 (122511155): large subunit GTPase 1 [K14539; EC 3.6.1.-]
Mat89Ba (122500224): U3 small nucleolar RNA-associated protein 22 [K14544]
122501977: ribosomal RNA-processing protein 7 [K14545]
122498286: U3 small nucleolar RNA-associated protein 5 [K14546]
l(3)72Dn (122510161): U3 small nucleolar RNA-associated protein 4 [K14548]
122511396: U3 small nucleolar RNA-associated protein 15 [K14549]
l(2)k09022 (122500675): U3 small nucleolar RNA-associated protein 10 [K14550]
l(2)05287 (122500676): NET1-associated nuclear protein 1 (U3 small nucleolar RNA-associated protein 17) [K14552]
wcd (122507687): U3 small nucleolar RNA-associated protein 18 [K14553]
122510381: U3 small nucleolar RNA-associated protein 21 [K14554]
122500230: U3 small nucleolar RNA-associated protein 13 [K14555]
122504233: U3 small nucleolar RNA-associated protein 12 [K14556]
122508510: U3 small nucleolar RNA-associated protein 6 [K14557]
122502618: periodic tryptophan protein 2 [K14558]
122512097: U3 small nucleolar RNA-associated protein MPP10 [K14559]
122509442: U3 small nucleolar ribonucleoprotein protein IMP3 [K14560]
122502527: U3 small nucleolar ribonucleoprotein protein IMP4 [K14561]
Fib (122512362): rRNA 2'-O-methyltransferase fibrillarin [K14563; EC 2.1.1.-]
Nop56 (122497666): nucleolar protein 56 [K14564]
Bka (122511289): U3 small nucleolar RNA-associated protein 24 [K14566]
122504610: ribosomal RNA small subunit methyltransferase NEP1 [K14568; EC 2.1.1.260]
122505729: ribosome biogenesis protein BMS1 [K14569]
Rexo5 (122508426): RNA exonuclease [K14570; EC 3.1.-.-]
smid (122510741): ribosome biogenesis ATPase [K14571]
Sbds (122498567): ribosome maturation protein SDO1 [K14574]
122509778: ATPase family gene 2 protein homolog A [K14575]
Ak6 (122511119): adenylate kinase isoenzyme 6 [K18532; EC 2.7.4.3]
